One subsystem of AGORA2 Bacteroides stercoris ERR2230162, a genome-scale metabolic model of Bacteroides stercoris ERR2230162, version 2.01: 29 reactions and 18 genes.

reaction | equation | compartment | EC | gene rule | PMID
glucosamine-1-phosphate N-acetyltransferase | Acetyl-CoA + D-Glucosamine 1-phosphate → N-Acetyl-D-glucosamine 1-phosphate + CoA + H+ | cytosol | 2.3.1.157 | - | -
glutamine synthetase (uaaAgld) | ATP + Ammonium + Undecaprenyl-diphospho-N-acetylmuramoyl-(N-acetylglucosamine)-L-alanyl-D-glutamyl-L-lysyl-D-alanyl-D-alanine → ADP + H+ + phosphate + Undecaprenyl-diphospho-N-acetylmuramoyl-(N-acetylglucosamine)-L-alanyl-D-glutaminyl-L-lysyl-D-alanyl-D-alanine | cytosol | 6.3.1.2 | ERR2230162.contigs.RAST.CDS.405 | -
phosphoglucosamine mutase | D-Glucosamine 1-phosphate ⇌ D-Glucosamine 6-phosphate | cytosol | 5.4.2.10 | ERR2230162.contigs.RAST.CDS.2706 | -
DTDP-4-Dehydrorhamnose 3, 5-Epimerase | dTDP-4-dehydro-6-deoxy-alpha-D-glucose(2-) → dTDP-4-dehydro-6-deoxy-L-mannose(2-) | cytosol | 5.1.3.13 | ERR2230162.contigs.RAST.CDS.1078 | -
myristoyl-lipoteichoic acid synthesis (n=24), linked, N-acetylglucosamine substituted | Myristoyllipoteichoic acid (n=24), linked, unsubstituted + 24 UDP-N-acetyl-alpha-D-glucosamine(2-) ⇌ 24 H+ + Myristoyllipoteichoic acid (n=24), linked, N-acetyl-D-glucosamine + 24 UDP | cytosol | 2.7.8.- | ERR2230162.contigs.RAST.CDS.1240 or ERR2230162.contigs.RAST.CDS.2834 or ERR2230162.contigs.RAST.CDS.2830 | -
palmitoyl-lipoteichoic acid synthesis (n=24), linked, N-acetylglucosamine substituted | Palmitoyllipoteichoic acid (n=24), linked, unsubstituted + 24 UDP-N-acetyl-alpha-D-glucosamine(2-) ⇌ 24 H+ + Palmitoyllipoteichoic acid (n=24), linked, N-acetyl-D-glucosamine + 24 UDP | cytosol | 2.7.8.- | ERR2230162.contigs.RAST.CDS.2830 or ERR2230162.contigs.RAST.CDS.2834 or ERR2230162.contigs.RAST.CDS.1240 | -
stearoyl-lipoteichoic acid synthesis (n=24), linked, N-acetylglucosamine substituted | Stearoyllipoteichoic acid (n=24), linked, unsubstituted + 24 UDP-N-acetyl-alpha-D-glucosamine(2-) ⇌ 24 H+ + Stearoyllipoteichoic acid (n=24), linked, N-acetyl-D-glucosamine + 24 UDP | cytosol | 2.7.8.- | ERR2230162.contigs.RAST.CDS.2834 or ERR2230162.contigs.RAST.CDS.1240 or ERR2230162.contigs.RAST.CDS.2830 | -
anteisopentadecanoyl-lipoteichoic acid synthesis (n=24), linked, N-acetylglucosamine substituted | Anteisopentadecanoyllipoteichoic acid (n=24), linked, unsubstituted + 24 UDP-N-acetyl-alpha-D-glucosamine(2-) ⇌ Anteisopentadecanoyllipoteichoic acid (n=24), linked, N-acetyl-D-glucosamine + 24 H+ + 24 UDP | cytosol | 2.7.8.- | ERR2230162.contigs.RAST.CDS.1240 or ERR2230162.contigs.RAST.CDS.2834 or ERR2230162.contigs.RAST.CDS.2830 | -
anteisoheptadecanoyl-lipoteichoic acid synthesis (n=24), linked, N-acetylglucosamine substituted | Anteisoheptadecanoyllipoteichoic acid (n=24), linked, unsubstituted + 24 UDP-N-acetyl-alpha-D-glucosamine(2-) ⇌ Anteisoheptadecanoyllipoteichoic acid (n=24), linked, N-acetyl-D-glucosamine + 24 H+ + 24 UDP | cytosol | 2.7.8.- | ERR2230162.contigs.RAST.CDS.1240 or ERR2230162.contigs.RAST.CDS.2834 or ERR2230162.contigs.RAST.CDS.2830 | -
isotetradecanoyl-lipoteichoic acid synthesis (n=24), linked, N-acetylglucosamine substituted | Isotetradecanoyllipoteichoic acid (n=24), linked, unsubstituted + 24 UDP-N-acetyl-alpha-D-glucosamine(2-) ⇌ 24 H+ + Isotetradecanoyllipoteichoic acid (n=24), linked, N-acetyl-D-glucosamine + 24 UDP | cytosol | 2.7.8.- | ERR2230162.contigs.RAST.CDS.1240 or ERR2230162.contigs.RAST.CDS.2834 or ERR2230162.contigs.RAST.CDS.2830 | -
isopentadecanoyl-lipoteichoic acid synthesis (n=24), linked, N-acetylglucosamine substituted | Isopentadecanoyllipoteichoic acid (n=24), linked, unsubstituted + 24 UDP-N-acetyl-alpha-D-glucosamine(2-) ⇌ 24 H+ + Isopentadecanoyllipoteichoic acid (n=24), linked, N-acetyl-D-glucosamine + 24 UDP | cytosol | 2.7.8.- | ERR2230162.contigs.RAST.CDS.1240 or ERR2230162.contigs.RAST.CDS.2834 or ERR2230162.contigs.RAST.CDS.2830 | -
isohexadecanoyl-lipoteichoic acid synthesis (n=24), linked, N-acetylglucosamine substituted | Isohexadecanoyllipoteichoic acid (n=24), linked, unsubstituted + 24 UDP-N-acetyl-alpha-D-glucosamine(2-) ⇌ 24 H+ + Isohexadecanoyllipoteichoic acid (n=24), linked, N-acetyl-D-glucosamine + 24 UDP | cytosol | 2.7.8.- | ERR2230162.contigs.RAST.CDS.1240 or ERR2230162.contigs.RAST.CDS.2834 or ERR2230162.contigs.RAST.CDS.2830 | -
isoheptadecanoyl-lipoteichoic acid synthesis (n=24), linked, N-acetylglucosamine substituted | Isoheptadecanoyllipoteichoic acid (n=24), linked, unsubstituted + 24 UDP-N-acetyl-alpha-D-glucosamine(2-) ⇌ 24 H+ + Isoheptadecanoyllipoteichoic acid (n=24), linked, N-acetyl-D-glucosamine + 24 UDP | cytosol | 2.7.8.- | ERR2230162.contigs.RAST.CDS.2834 or ERR2230162.contigs.RAST.CDS.1240 or ERR2230162.contigs.RAST.CDS.2830 | -
teichuronic acid n=45 unlinked GalNAc-GlcA repeated | 45 UDP-N-acetyl-D-galactosamine(2-) + 45 UDP-D-glucuronate ⇌ 45 H+ + teichuronic acid (GlcA + GalNac, 45 repeating unit) + 45 UDP + 45 UMP | cytosol | - | (ERR2230162.contigs.RAST.CDS.1328 or ERR2230162.contigs.RAST.CDS.1320) and ERR2230162.contigs.RAST.CDS.545 and unknown genes | -
UDP-N-acetylenolpyruvoylglucosamine reductase | H+ + NADPH + UDP-N-acetyl-3-O-(1-carboxyvinyl)-D-glucosamine → NADP+ + UDP-N-acetylmuramate | cytosol | 1.1.1.158 | ERR2230162.contigs.RAST.CDS.2545 | -
UDP-N-acetylmuramoyl-L-alanine synthetase | L-alanine + ATP + UDP-N-acetylmuramate → ADP + H+ + phosphate + UDP-N-acetylmuramoyl-L-alanine | cytosol | 6.3.2.8 | ERR2230162.contigs.RAST.CDS.3268 | -
UDP-N-acetylmuramoyl-L-alanyl-D-glutamate synthetase | ATP + D-Glutamate + UDP-N-acetylmuramoyl-L-alanine → ADP + H+ + phosphate + UDP-N-acetylmuramoyl-L-alanyl-D-glutamate | cytosol | 6.3.2.9 | ERR2230162.contigs.RAST.CDS.3265 | -
UDP-N-acetylmuramoyl-L-alanyl-D-glutamyl-meso-2,6-diaminopimelate synthetase | meso-2,6-Diaminoheptanedioate + ATP + UDP-N-acetylmuramoyl-L-alanyl-D-glutamate → ADP + H+ + phosphate + UDP-N-acetylmuramoyl-L-alanyl-D-gamma-glutamyl-meso-2,6-diaminopimelate | cytosol | 6.3.2.13 | ERR2230162.contigs.RAST.CDS.3263 | -
UDP-N-acetylmuramoyl-L-alanyl-D-glutamyl-meso-2,6-diaminopimeloyl-D-alanyl-D-alanine synthetase | D-Alanyl-D-alanine + ATP + UDP-N-acetylmuramoyl-L-alanyl-D-gamma-glutamyl-meso-2,6-diaminopimelate → ADP + H+ + phosphate + UDP-N-acetylmuramoyl-L-alanyl-D-glutamyl-meso-2,6-diaminopimeloyl-D-alanyl-D-alanine | cytosol | 6.3.2.15 | - | -
phospho-N-acetylmuramoyl-pentapeptide-transferase (meso-2,6-diaminopimelate) | Undecaprenyl phosphate + UDP-N-acetylmuramoyl-L-alanyl-D-glutamyl-meso-2,6-diaminopimeloyl-D-alanyl-D-alanine → Undecaprenyl-diphospho-N-acetylmuramoyl-L-alanyl-D-glutamyl-meso-2,6-diaminopimeloyl-D-alanyl-D-alanine + UMP | cytosol | 2.7.8.13 | ERR2230162.contigs.RAST.CDS.3264 | -
UDP-N-acetylglucosamine-N-acetylmuramyl-(pentapeptide)pyrophosphoryl-undecaprenol N-acetylglucosamine transferase | UDP-N-acetyl-alpha-D-glucosamine(2-) + Undecaprenyl-diphospho-N-acetylmuramoyl-L-alanyl-D-glutamyl-meso-2,6-diaminopimeloyl-D-alanyl-D-alanine → H+ + Undecaprenyl-diphospho-N-acetylmuramoyl-(N-acetylglucosamine)-L-ala-D-glu-meso-2,6-diaminopimeloyl-D-ala-D-ala + UDP | cytosol | 2.4.1.227 | ERR2230162.contigs.RAST.CDS.3267 | -
glutamine synthetase (uaagmda) | ATP + Ammonium + Undecaprenyl-diphospho-N-acetylmuramoyl-(N-acetylglucosamine)-L-ala-D-glu-meso-2,6-diaminopimeloyl-D-ala-D-ala → ADP + H+ + phosphate + Undecaprenyl-diphospho-N-acetylmuramoyl-(N-acetylglucosamine)-L-alanyl-D-glutaminyl-meso-2,6-diaminopimeloyl-D-alanyl-D-alanine | cytosol | 6.3.1.2 | ERR2230162.contigs.RAST.CDS.405 | -
Peptidoglycan subunit synthesis | Peptidoglycan polymer (n-1 subunits) + H+ + Undecaprenyl-diphospho-N-acetylmuramoyl-(N-acetylglucosamine)-L-ala-D-glu-meso-2,6-diaminopimeloyl-D-ala-D-ala → Peptidoglycan polymer (n subunits) + CO2 + Undecaprenyl diphosphate | cytosol | - | - | -
undecaprenyl-diphosphatase | H2O + Undecaprenyl diphosphate → H+ + phosphate + Undecaprenyl phosphate | cytosol | 3.6.1.27 | ERR2230162.contigs.RAST.CDS.669 | -
UDP-N-acetylglucosamine:undecaprenylphosphate N-acetylglucosamine -1-phosphate transferase | UDP-N-acetyl-alpha-D-glucosamine(2-) + Undecaprenyl phosphate → UMP + Undecaprenyl diphospho N-acetyl-glucosamine | cytosol | 2.7.8.33 | ERR2230162.contigs.RAST.CDS.2834 or ERR2230162.contigs.RAST.CDS.1240 or ERR2230162.contigs.RAST.CDS.2830 | -
phospho-N-acetylmuramoyl-pentapeptide-transferase (gamma-glutamate) | UDP-N-acetylmuramoyl-L-alanyl-gamma-D-glutamyl-L-lysyl-D-alanyl-D-alanine + Undecaprenyl phosphate → Undecaprenyl-diphospho-N-acetylmuramoyl-L-alanyl-gamma-D-glutamyl-L-lysyl-D-alanyl-D-alanine + UMP | cytosol | 2.7.8.13 | ERR2230162.contigs.RAST.CDS.3264 | -
UDP-N-acetylglucosamine-N-acetylmuramyl-(pentapeptide)pyrophosphoryl-undecaprenol N-acetylglucosamine transferase | Undecaprenyl-diphospho-N-acetylmuramoyl-L-alanyl-gamma-D-glutamyl-L-lysyl-D-alanyl-D-alanine + UDP-N-acetyl-alpha-D-glucosamine(2-) → H+ + Undecaprenyl-diphospho-N-acetylmuramoyl-(N-acetylglucosamine)-L-alanyl-gamma-D-glutamyl-L-lysyl-D-alanyl-D-alanine + UDP | cytosol | 2.4.1.227 | ERR2230162.contigs.RAST.CDS.3267 | -
glutamine synthetase (uaaGgla) | ATP + Ammonium + Undecaprenyl-diphospho-N-acetylmuramoyl-(N-acetylglucosamine)-L-alanyl-gamma-D-glutamyl-L-lysyl-D-alanyl-D-alanine → ADP + H+ + phosphate + Undecaprenyl-diphospho-N-acetylmuramoyl-(N-acetylglucosamine)-L-alanyl-D-isoglutaminyl-L-lysyl-D-alanyl-D-alanine | cytosol | 6.3.1.2 | ERR2230162.contigs.RAST.CDS.405 | -
Undecaprenyl diphosphate synthase | Farnesyl diphosphate + 8 Isopentenyl diphosphate → 8 Diphosphate + Undecaprenyl diphosphate | cytosol | 2.5.1.31 | ERR2230162.contigs.RAST.CDS.3135 or ERR2230162.contigs.RAST.CDS.626 | -

Genes: ERR2230162.contigs.RAST.CDS.2834, ERR2230162.contigs.RAST.CDS.1240, ERR2230162.contigs.RAST.CDS.2830, ERR2230162.contigs.RAST.CDS.405, ERR2230162.contigs.RAST.CDS.3264, ERR2230162.contigs.RAST.CDS.2706, ERR2230162.contigs.RAST.CDS.1078, ERR2230162.contigs.RAST.CDS.1328, ERR2230162.contigs.RAST.CDS.1320, ERR2230162.contigs.RAST.CDS.545, ERR2230162.contigs.RAST.CDS.3263, ERR2230162.contigs.RAST.CDS.3267, ERR2230162.contigs.RAST.CDS.3265, ERR2230162.contigs.RAST.CDS.3268, ERR2230162.contigs.RAST.CDS.2545, ERR2230162.contigs.RAST.CDS.669, ERR2230162.contigs.RAST.CDS.3135, ERR2230162.contigs.RAST.CDS.626

Subsystem: Cell wall biosynthesis